AGORA2 Lactobacillus kefiranofaciens ZW3: Purine synthesis
Organism: Lactobacillus kefiranofaciens ZW3
10 reactions and 11 genes.
Reactions are grouped by the subsystem they have in other AGORA2 strains.

reaction | equation | compartment | EC | gene rule | PMID
adenylsuccinate lyase | N6-(1,2-Dicarboxyethyl)-AMP <-> AMP + Fumarate | cytoplasm | 4.3.2.2 | WANG_RS07765 | -
adenylosuccinate lyase | (S)-2-[5-Amino-1-(5-phospho-D-ribosyl)imidazole-4-carboxamido]succinate <-> 5-Amino-1-(5-Phospho-D-ribosyl)imidazole-4-carboxamide + Fumarate | cytoplasm | 4.3.2.2 | WANG_RS07765 | -
Phosphoribosylaminoimidazolecarboxamide Formyltransferase | 10-Formyltetrahydrofolate + 5-Amino-1-(5-Phospho-D-ribosyl)imidazole-4-carboxamide <-> 5-Formamido-1-(5-phospho-D-ribosyl)imidazole-4-carboxamide + 5,6,7,8-Tetrahydrofolate | cytoplasm | 2.1.2.3 | WANG_RS08385 and WANG_RS08385 | -
IMP Cyclohydrolase | H2O + IMP <-> 5-Formamido-1-(5-phospho-D-ribosyl)imidazole-4-carboxamide | cytoplasm | 2.1.2.3, 3.5.4.10 | WANG_RS08385 and WANG_RS08385 | -
Glutamine Phosphoribosyldiphosphate Amidotransferase | L-glutamine + H2O + 5-Phospho-alpha-D-ribose 1-diphosphate -> L-glutamate + Diphosphate + 5-Phospho-beta-D-ribosylamine | cytoplasm | 2.4.2.14 | WANG_RS08375 | -
phosphoribosylglycinamide synthetase | ATP + Glycine + 5-Phospho-beta-D-ribosylamine -> ADP + N1-(5-Phospho-D-ribosyl)glycinamide + H+ + phosphate | cytoplasm | 6.3.4.13 | WANG_RS08390 | -
Phosphoribosylformylglycinamidine Synthase | ATP + N2-Formyl-N1-(5-phospho-D-ribosyl)glycinamide + L-glutamine + H2O -> ADP + 2-(Formamido)-N1-(5-phospho-D-ribosyl)acetamidine + L-glutamate + H+ + phosphate | cytoplasm | 6.3.5.3 | WANG_RS08360 and WANG_RS08370 and WANG_RS08365 | -
phosphoribosylaminoimidazole synthase | ATP + 2-(Formamido)-N1-(5-phospho-D-ribosyl)acetamidine -> ADP + 5-amino-1-(5-phospho-D-ribosyl)imidazole + 2 H+ + phosphate | cytoplasm | 6.3.3.1 | WANG_RS08380 | -
Phosphoribosylaminoimidazole carboxylase | 5-amino-1-(5-phospho-D-ribosyl)imidazole + ATP + Bicarbonate -> 5-amino-1-(5-phospho-D-ribosyl)imidazole-4-carboxylate + ADP + H+ + phosphate | cytoplasm | 4.1.1.21 | WANG_RS08350 and WANG_RS08345 | -
phosphoribosylaminoimidazolesuccinocarboxamide synthase | 5-amino-1-(5-phospho-D-ribosyl)imidazole-4-carboxylate + L-aspartate + ATP -> (S)-2-[5-Amino-1-(5-phospho-D-ribosyl)imidazole-4-carboxamido]succinate + ADP + H+ + phosphate | cytoplasm | 6.3.2.6 | WANG_RS08355 | -